Organism: Vaccinium macrocarpon
Source: MapMan bin assignment (PLAZA 5.0)

Catalytic component POL2/POLE1 (1):
vmacro03295

Non-catalytic component Dpb2 (2):
vmacro03513, vmacro01251

Non-catalytic component Dpb4 (1):
vmacro03320

MapMan bin: Cell cycle organisation > DNA replication > elongation > DNA polymerase epsilon complex
Identifier: 13.2.3.3
Parent bin: Cell cycle organisation > DNA replication > elongation
Child terms with annotated genes: Cell cycle organisation > DNA replication > elongation > DNA polymerase epsilon complex > catalytic component POL2/POLE1 (1); Cell cycle organisation > DNA replication > elongation > DNA polymerase epsilon complex > non-catalytic component Dpb2 (2); Cell cycle organisation > DNA replication > elongation > DNA polymerase epsilon complex > non-catalytic component Dpb4 (1)
